# Metabolism of xenobiotics by cytochrome P450 - Microtus oregoni (creeping vole) (part 2 of 3)
KEGG pathway morg00980
Organism: Microtus oregoni (creeping vole) (Eukaryotes > Animals > Mammals > Rodents)
Genes are placed on KEGG's reference pathway by orthology. The organism may not use every step.

Reactions:
1,1-Dichloroethylene epoxide => 2-(S-Glutathionyl)acetyl chloride. 1,1-Dichloroethylene epoxide + Glutathione <=> 2-(S-Glutathionyl)acetyl chloride + Hydrochloric acid (R07092, EC 2.5.1.18). Catalysed by glutathione S-transferase: 121454117, Gsto1, 121454595, Mgst3, 121452882, Mgst2, 121466001, 121466002, 121466003, 121466058, 121466059, 121466100, 121466106, 121466110, 121466123, 121466126, 121450740, 121450779, 121450871, 121437837, 121437838, 121437849, 121437851, 121437862, 121437864, 121437865, 121437869, 121437892, 121445615, 121445621, 121445622, 121451054, 121437991, 121437992, Mgst1, 121446269, 121446276, 121446284, 121446286, 121446771, 121440061, 121448764, 121448897, 121449022, 121449108, 121449179, 121449253, 121449564; prostaglandin-H2 D-isomerase / glutathione transferase: Hpgds; glutathione S-transferase kappa 1: 121435493, 121435506, 121435511; glutathione S-transferase P: 121454159, 121454468, 121455227, 121463946, 121458543, 121464850, 121452712, 121459291, 121465360, 121465383, 121453635, 121436401, 121444537, 121450805, 121441244, 121441256, 121441261, 121441267, 121441288, 121441302, 121441304, 121441538, 121441597, 121449222, 121449559.
2-(S-Glutathionyl)acetyl chloride => 2-(S-Glutathionyl)acetyl glutathione. 2-(S-Glutathionyl)acetyl chloride + Glutathione <=> 2-(S-Glutathionyl)acetyl glutathione + Hydrochloric acid (R07094, EC 2.5.1.18). Catalysed by glutathione S-transferase: 121454117, Gsto1, 121454595, Mgst3, 121452882, Mgst2, 121466001, 121466002, 121466003, 121466058, 121466059, 121466100, 121466106, 121466110, 121466123, 121466126, 121450740, 121450779, 121450871, 121437837, 121437838, 121437849, 121437851, 121437862, 121437864, 121437865, 121437869, 121437892, 121445615, 121445621, 121445622, 121451054, 121437991, 121437992, Mgst1, 121446269, 121446276, 121446284, 121446286, 121446771, 121440061, 121448764, 121448897, 121449022, 121449108, 121449179, 121449253, 121449564; prostaglandin-H2 D-isomerase / glutathione transferase: Hpgds; glutathione S-transferase kappa 1: 121435493, 121435506, 121435511; glutathione S-transferase P: 121454159, 121454468, 121455227, 121463946, 121458543, 121464850, 121452712, 121459291, 121465360, 121465383, 121453635, 121436401, 121444537, 121450805, 121441244, 121441256, 121441261, 121441267, 121441288, 121441302, 121441304, 121441538, 121441597, 121449222, 121449559.
1,1-Dichloroethylene => Chloroacetyl chloride. 1,1-Dichloroethylene + NADPH + Oxygen + H+ <=> Chloroacetyl chloride + NADP+ + H2O (R07090, EC 1.14.14.-). Catalysed by cytochrome P450 family 2 subfamily E1: 121457665.
Chloroacetyl chloride => S-(2-Chloroacetyl)glutathione. Chloroacetyl chloride + Glutathione <=> S-(2-Chloroacetyl)glutathione + Hydrochloric acid (R07093, EC 2.5.1.18). Catalysed by glutathione S-transferase: 121454117, Gsto1, 121454595, Mgst3, 121452882, Mgst2, 121466001, 121466002, 121466003, 121466058, 121466059, 121466100, 121466106, 121466110, 121466123, 121466126, 121450740, 121450779, 121450871, 121437837, 121437838, 121437849, 121437851, 121437862, 121437864, 121437865, 121437869, 121437892, 121445615, 121445621, 121445622, 121451054, 121437991, 121437992, Mgst1, 121446269, 121446276, 121446284, 121446286, 121446771, 121440061, 121448764, 121448897, 121449022, 121449108, 121449179, 121449253, 121449564; prostaglandin-H2 D-isomerase / glutathione transferase: Hpgds; glutathione S-transferase kappa 1: 121435493, 121435506, 121435511; glutathione S-transferase P: 121454159, 121454468, 121455227, 121463946, 121458543, 121464850, 121452712, 121459291, 121465360, 121465383, 121453635, 121436401, 121444537, 121450805, 121441244, 121441256, 121441261, 121441267, 121441288, 121441302, 121441304, 121441538, 121441597, 121449222, 121449559.
Trichloroethene => TCE epoxide. Trichloroethene + NADPH + Oxygen + H+ <=> TCE epoxide + NADP+ + H2O (R07098, EC 1.14.14.1, 1.14.14.-). Catalysed by cytochrome P450 family 1 subfamily A1: 121445349; cytochrome P450 family 1 subfamily A2: 121445350, 121445351, 121445352; cytochrome P450 family 2 subfamily E1: 121457665.
Trichloroethene <=> Chloral. Trichloroethene + NADPH + Oxygen + H+ <=> Chloral + NADP+ + H2O (R07099, EC 1.14.14.1, 1.14.14.-). Catalysed by cytochrome P450 family 1 subfamily A1: 121445349; cytochrome P450 family 1 subfamily A2: 121445350, 121445351, 121445352; cytochrome P450 family 2 subfamily E1: 121457665.
Chloral hydrate => Trichloroacetate. Chloral hydrate + NAD+ <=> Trichloroacetate + NADH + H+ (R07104, EC 1.2.1.5). Catalysed by aldehyde dehydrogenase (NAD(P)+): Aldh3b1 (121454242), 121454501, Aldh3a1 (121456346), 121453982.
Chloral hydrate => Trichloroethanol. Chloral hydrate + NADH + H+ <=> Trichloroethanol + NAD+ + H2O (R07105, EC 1.1.1.1). Catalysed by S-(hydroxymethyl)glutathione dehydrogenase / alcohol dehydrogenase: 121446608; alcohol dehydrogenase 1/7: 121445963, 121446657, 121446978, 121446988, 121450079; alcohol dehydrogenase 6: 121450022; alcohol dehydrogenase 4: 121450014.
Trichloroethanol <=> Trichloroethanol glucuronide. Trichloroethanol + UDP-glucuronate <=> Trichloroethanol glucuronide + UDP (R07106, EC 2.4.1.17). Catalysed by glucuronosyltransferase: 121460674, 121460703, 121460704, 121460705, 121460706, 121460707, 121460722, 121460723, 121460730, 121460734, 121460735, 121460758, 121460764, 121460803, 121460818, 121460879, 121460913, 121446879, 121446881, 121447020, 121447314, 121447552, 121447554, 121447555.
Trichloroethanol => Trichloroacetate. Trichloroethanol + 2 NADPH + 2 Oxygen + 2 H+ <=> Trichloroacetate + 2 NADP+ + 3 H2O (R07107, EC 1.14.14.-). Catalysed by cytochrome P450 family 2 subfamily E1: 121457665.
Trichloroethene => S-(1,2-Dichlorovinyl)glutathione. Trichloroethene + Glutathione <=> S-(1,2-Dichlorovinyl)glutathione + Hydrochloric acid (R07100, EC 2.5.1.18). Catalysed by glutathione S-transferase: 121454117, Gsto1, 121454595, Mgst3, 121452882, Mgst2, 121466001, 121466002, 121466003, 121466058, 121466059, 121466100, 121466106, 121466110, 121466123, 121466126, 121450740, 121450779, 121450871, 121437837, 121437838, 121437849, 121437851, 121437862, 121437864, 121437865, 121437869, 121437892, 121445615, 121445621, 121445622, 121451054, 121437991, 121437992, Mgst1, 121446269, 121446276, 121446284, 121446286, 121446771, 121440061, 121448764, 121448897, 121449022, 121449108, 121449179, 121449253, 121449564; prostaglandin-H2 D-isomerase / glutathione transferase: Hpgds; glutathione S-transferase kappa 1: 121435493, 121435506, 121435511; glutathione S-transferase P: 121454159, 121454468, 121455227, 121463946, 121458543, 121464850, 121452712, 121459291, 121465360, 121465383, 121453635, 121436401, 121444537, 121450805, 121441244, 121441256, 121441261, 121441267, 121441288, 121441302, 121441304, 121441538, 121441597, 121449222, 121449559.
1,2-Dibromoethane => 2-Bromoacetaldehyde. 1,2-Dibromoethane + NADPH + Oxygen + H+ <=> 2-Bromoacetaldehyde + NADP+ + H2O + Hydrobromic acid (R07112, EC 1.14.14.-). Catalysed by cytochrome P450 family 2 subfamily E1: 121457665.
2-Bromoacetaldehyde => S-(Formylmethyl)glutathione. 2-Bromoacetaldehyde + Glutathione <=> S-(Formylmethyl)glutathione + Hydrobromic acid (R07116, EC 2.5.1.18). Catalysed by glutathione S-transferase: 121454117, Gsto1, 121454595, Mgst3, 121452882, Mgst2, 121466001, 121466002, 121466003, 121466058, 121466059, 121466100, 121466106, 121466110, 121466123, 121466126, 121450740, 121450779, 121450871, 121437837, 121437838, 121437849, 121437851, 121437862, 121437864, 121437865, 121437869, 121437892, 121445615, 121445621, 121445622, 121451054, 121437991, 121437992, Mgst1, 121446269, 121446276, 121446284, 121446286, 121446771, 121440061, 121448764, 121448897, 121449022, 121449108, 121449179, 121449253, 121449564; prostaglandin-H2 D-isomerase / glutathione transferase: Hpgds; glutathione S-transferase kappa 1: 121435493, 121435506, 121435511; glutathione S-transferase P: 121454159, 121454468, 121455227, 121463946, 121458543, 121464850, 121452712, 121459291, 121465360, 121465383, 121453635, 121436401, 121444537, 121450805, 121441244, 121441256, 121441261, 121441267, 121441288, 121441302, 121441304, 121441538, 121441597, 121449222, 121449559.
1,2-Dibromoethane => Glutathione episulfonium ion. 1,2-Dibromoethane + Glutathione + H+ <=> Glutathione episulfonium ion + 2 Hydrobromic acid (R07113, EC 2.5.1.18). Catalysed by glutathione S-transferase: 121454117, Gsto1, 121454595, Mgst3, 121452882, Mgst2, 121466001, 121466002, 121466003, 121466058, 121466059, 121466100, 121466106, 121466110, 121466123, 121466126, 121450740, 121450779, 121450871, 121437837, 121437838, 121437849, 121437851, 121437862, 121437864, 121437865, 121437869, 121437892, 121445615, 121445621, 121445622, 121451054, 121437991, 121437992, Mgst1, 121446269, 121446276, 121446284, 121446286, 121446771, 121440061, 121448764, 121448897, 121449022, 121449108, 121449179, 121449253, 121449564; prostaglandin-H2 D-isomerase / glutathione transferase: Hpgds; glutathione S-transferase kappa 1: 121435493, 121435506, 121435511; glutathione S-transferase P: 121454159, 121454468, 121455227, 121463946, 121458543, 121464850, 121452712, 121459291, 121465360, 121465383, 121453635, 121436401, 121444537, 121450805, 121441244, 121441256, 121441261, 121441267, 121441288, 121441302, 121441304, 121441538, 121441597, 121449222, 121449559.
Aflatoxin B1 => Aflatoxin M1. Aflatoxin B1 + Oxygen + NADPH + H+ <=> Aflatoxin M1 + H2O + NADP+ (R09405, EC 1.14.14.1). Catalysed by cytochrome P450 family 1 subfamily A2: 121445350, 121445351, 121445352.
Aflatoxin B1 => Aflatoxin B1-endo-8,9-epoxide. Aflatoxin B1 + Oxygen + NADPH + H+ <=> Aflatoxin B1-endo-8,9-epoxide + H2O + NADP+ (R09407, EC 1.14.14.1). Catalysed by cytochrome P450 family 1 subfamily A2: 121445350, 121445351, 121445352.
Aflatoxin B1 => Aflatoxin B1-exo-8,9-epoxide. Aflatoxin B1 + Oxygen + NADPH + H+ <=> Aflatoxin B1-exo-8,9-epoxide + H2O + NADP+ (R09408, EC 1.14.14.1). Catalysed by cytochrome P450 family 1 subfamily A2: 121445350, 121445351, 121445352.
Aflatoxin B1-exo-8,9-epoxide => Aflatoxin B1exo-8,9-epoxide-GSH. Aflatoxin B1-exo-8,9-epoxide + Glutathione <=> Aflatoxin B1exo-8,9-epoxide-GSH (R09409, EC 2.5.1.18). Catalysed by glutathione S-transferase: 121454117, Gsto1, 121454595, Mgst3, 121452882, Mgst2, 121466001, 121466002, 121466003, 121466058, 121466059, 121466100, 121466106, 121466110, 121466123, 121466126, 121450740, 121450779, 121450871, 121437837, 121437838, 121437849, 121437851, 121437862, 121437864, 121437865, 121437869, 121437892, 121445615, 121445621, 121445622, 121451054, 121437991, 121437992, Mgst1, 121446269, 121446276, 121446284, 121446286, 121446771, 121440061, 121448764, 121448897, 121449022, 121449108, 121449179, 121449253, 121449564; prostaglandin-H2 D-isomerase / glutathione transferase: Hpgds; glutathione S-transferase kappa 1: 121435493, 121435506, 121435511; glutathione S-transferase P: 121454159, 121454468, 121455227, 121463946, 121458543, 121464850, 121452712, 121459291, 121465360, 121465383, 121453635, 121436401, 121444537, 121450805, 121441244, 121441256, 121441261, 121441267, 121441288, 121441302, 121441304, 121441538, 121441597, 121449222, 121449559.
Aflatoxin B1-exo-8,9-epoxide => Aflatoxin B1 diol. Aflatoxin B1-exo-8,9-epoxide + H2O <=> Aflatoxin B1 diol (R09410, EC 3.3.2.9). Catalysed by microsomal epoxide hydrolase: 121435840, 121435939.
Aflatoxin B1 dialdehyde <=> 1,2,3,4-Tetrahydro-alpha,7-dihydroxy-beta-(hydroxymethyl)-9-methoxy-3,4-dioxocyclopenta[c][1]benzopyran-6-propanal (R09412). Catalysed by aflatoxin B1 aldehyde reductase: 121447909, 121447910, 121448319.
1,2,3,4-Tetrahydro-alpha,7-dihydroxy-beta-(hydroxymethyl)-9-methoxy-3,4-dioxocyclopenta[c][1]benzopyran-6-propanal <=> 6-[2,3-Dihydroxy-1-(hydroxymethyl)propyl]-1,2-dihydro-7-hydroxy-9-methoxy-cyclopenta[c][1]benzopyran-3,4-dione (R09414). Catalysed by aflatoxin B1 aldehyde reductase: 121447909, 121447910, 121448319.
Aflatoxin B1 dialdehyde <=> alpha-(1,2-Dihydroxyethyl)-1,2,3,4-tetrahydro-7-hydroxy-9-methoxy-3,4-dioxocyclopenta[c][1]benzopyran-6-acetaldehyde (R09413). Catalysed by aflatoxin B1 aldehyde reductase: 121447909, 121447910, 121448319.
alpha-(1,2-Dihydroxyethyl)-1,2,3,4-tetrahydro-7-hydroxy-9-methoxy-3,4-dioxocyclopenta[c][1]benzopyran-6-acetaldehyde <=> 6-[2,3-Dihydroxy-1-(hydroxymethyl)propyl]-1,2-dihydro-7-hydroxy-9-methoxy-cyclopenta[c][1]benzopyran-3,4-dione (R09415). Catalysed by aflatoxin B1 aldehyde reductase: 121447909, 121447910, 121448319.
7,12-Dimethylbenz[a]anthracene => 1a,11b-Dihydro-4,9-dimethylbenz[a]anthra[3,4-b]oxirene. 7,12-Dimethylbenz[a]anthracene + Oxygen + NADPH + H+ <=> 1a,11b-Dihydro-4,9-dimethylbenz[a]anthra[3,4-b]oxirene + H2O + NADP+ (R09416, EC 1.14.14.1). Catalysed by cytochrome P450 family 1 subfamily B1: 121432953.
1a,11b-Dihydro-4,9-dimethylbenz[a]anthra[3,4-b]oxirene => trans-3,4-Dihydro-3,4-dihydroxy-7,12-dimethylbenz[a]anthracene. 1a,11b-Dihydro-4,9-dimethylbenz[a]anthra[3,4-b]oxirene + H2O <=> trans-3,4-Dihydro-3,4-dihydroxy-7,12-dimethylbenz[a]anthracene (R09417, EC 3.3.2.9). Catalysed by microsomal epoxide hydrolase: 121435840, 121435939.
trans-3,4-Dihydro-3,4-dihydroxy-7,12-dimethylbenz[a]anthracene => (1aalpha,2beta,3alpha,11calpha)-1a,2,3,11c-Tetrahydro-6,11-dimethylbenzo[6,7]phenanthro[3,4-b]oxirene-2,3-diol. trans-3,4-Dihydro-3,4-dihydroxy-7,12-dimethylbenz[a]anthracene + Oxygen + NADPH + H+ <=> (1aalpha,2beta,3alpha,11calpha)-1a,2,3,11c-Tetrahydro-6,11-dimethylbenzo[6,7]phenanthro[3,4-b]oxirene-2,3-diol + H2O + NADP+ (R09418, EC 1.14.14.1). Catalysed by cytochrome P450 family 1 subfamily A1: 121445349; cytochrome P450 family 1 subfamily B1: 121432953.
4-(N-Nitrosomethylamino)-1-(3-pyridyl)-1-butanone => 4-(Methylnitrosamino)-1-(3-pyridyl)-1-butanol. 4-(N-Nitrosomethylamino)-1-(3-pyridyl)-1-butanone + NADPH + H+ <=> 4-(Methylnitrosamino)-1-(3-pyridyl)-1-butanol + NADP+ (R09420, EC 1.1.1.146, 1.1.1.184). Catalysed by carbonyl reductase 1: 121461792, 121461815, 121461961; carbonyl reductase 2: 121444134, 121444140, 121444651, 121444652; carbonyl reductase 3: Cbr3 (121461827); corticosteroid 11-beta-dehydrogenase isozyme 1: Hsd11b1 (121435825).
Links 4-(Methylnitrosamino)-1-(3-pyridyl)-1-butanol and 4-(Methylnitrosamino)-1-(3-pyridyl)-1-butanol glucuronide. 4-(Methylnitrosamino)-1-(3-pyridyl)-1-butanol + UDP-glucuronate <=> 4-(Methylnitrosamino)-1-(3-pyridyl)-1-butanol glucuronide + UDP (R09426, EC 2.4.1.17). Catalysed by glucuronosyltransferase: 121460674, 121460703, 121460704, 121460705, 121460706, 121460707, 121460722, 121460723, 121460730, 121460734, 121460735, 121460758, 121460764, 121460803, 121460818, 121460879, 121460913, 121446879, 121446881, 121447020, 121447314, 121447552, 121447554, 121447555.
Links 4-(Methylnitrosamino)-1-(3-pyridyl)-1-butanol and NNAL-N-glucuronide. 4-(Methylnitrosamino)-1-(3-pyridyl)-1-butanol + UDP-glucuronate <=> NNAL-N-glucuronide + UDP (R09427, EC 2.4.1.17). Catalysed by glucuronosyltransferase: 121460674, 121460703, 121460704, 121460705, 121460706, 121460707, 121460722, 121460723, 121460730, 121460734, 121460735, 121460758, 121460764, 121460803, 121460818, 121460879, 121460913, 121446879, 121446881, 121447020, 121447314, 121447552, 121447554, 121447555.
4-(N-Nitrosomethylamino)-1-(3-pyridyl)-1-butanone => 4-[(Hydroxymethyl)nitrosoamino]-1-(3-pyridinyl)-1-butanone. 4-(N-Nitrosomethylamino)-1-(3-pyridyl)-1-butanone + Oxygen + NADPH + H+ <=> 4-[(Hydroxymethyl)nitrosoamino]-1-(3-pyridinyl)-1-butanone + H2O + NADP+ (R09421, EC 1.14.14.-). Catalysed by cytochrome P450 family 2 subfamily E1: 121457665.
4-(N-Nitrosomethylamino)-1-(3-pyridyl)-1-butanone => 4-Hydroxy-4-(methylnitrosoamino)-1-(3-pyridinyl)-1-butanone. 4-(N-Nitrosomethylamino)-1-(3-pyridyl)-1-butanone + Oxygen + NADPH + H+ <=> 4-Hydroxy-4-(methylnitrosoamino)-1-(3-pyridinyl)-1-butanone + H2O + NADP+ (R09423, EC 1.14.14.1). Catalysed by cytochrome P450 family 1 subfamily A1: 121445349.
7-Hydroxymethyl-12-methylbenz[a]anthracene => 7-Hydroxymethyl-12-methylbenz[a]anthracene sulfate. 7-Hydroxymethyl-12-methylbenz[a]anthracene + 3'-Phosphoadenylyl sulfate <=> 7-Hydroxymethyl-12-methylbenz[a]anthracene sulfate + Adenosine 3',5'-bisphosphate (R09444, EC 2.8.2.14). Catalysed by bile-salt sulfotransferase: 121449068, 121449462, 121449475, 121449499, 121449521, 121449541.
7,12-Dimethylbenz[a]anthracene => 7,12-Dimethylbenz[a]anthracene 5,6-oxide. 7,12-Dimethylbenz[a]anthracene + Oxygen + NADPH + H+ <=> 7,12-Dimethylbenz[a]anthracene 5,6-oxide + H2O + NADP+ (R09442, EC 1.14.14.1). Catalysed by cytochrome P450 family 1 subfamily A1: 121445349; cytochrome P450 family 1 subfamily B1: 121432953.
7,12-Dimethylbenz[a]anthracene 5,6-oxide => trans-5,6-Dihydro-5,6-dihydroxy-7,12-dimethylbenz[a]anthracene. 7,12-Dimethylbenz[a]anthracene 5,6-oxide + H2O <=> trans-5,6-Dihydro-5,6-dihydroxy-7,12-dimethylbenz[a]anthracene (R09443, EC 3.3.2.9). Catalysed by microsomal epoxide hydrolase: 121435840, 121435939.
